A KEGG organism pathway
Organism: Bartonella tribocorum BM1374166 (Prokaryotes > Bacteria > Alphaproteobacteria > Bartonella)
Projected from a reference pathway through KEGG orthologs, so not all of it need apply to this organism.

Reactions:
- [Dihydrolipoyllysine-residue succinyltransferase] S-glutaryldihydrolipoyllysine => Glutaryl-CoA. Glutaryl-CoA + Enzyme N6-(dihydrolipoyl)lysine <=> CoA + [Dihydrolipoyllysine-residue succinyltransferase] S-glutaryldihydrolipoyllysine (R02571, EC 2.3.1.61). Catalysed by 2-oxoglutarate dehydrogenase E2 component (dihydrolipoamide succinyltransferase): sucB (BM1374166_02316).
- Enzyme N6-(dihydrolipoyl)lysine => Enzyme N6-(lipoyl)lysine. Enzyme N6-(dihydrolipoyl)lysine + NAD+ <=> Enzyme N6-(lipoyl)lysine + NADH + H+ (R07618, EC 1.8.1.4). Catalysed by dihydrolipoyl dehydrogenase: pdhD1 (BM1374166_00805), pdhD2 (BM1374166_02315).
- 4-Trimethylammoniobutanal => 4-Trimethylammoniobutanoate. 4-Trimethylammoniobutanal + NAD+ + H2O <=> 4-Trimethylammoniobutanoate + NADH + H+ (R03283, EC 1.2.1.3). Catalysed by aldehyde dehydrogenase (NAD+): aldA (BM1374166_00535).

The pathway described above: Lysine degradation - Bartonella tribocorum BM1374166
KEGG pathway btx00310
Class: Metabolism > Amino acid metabolism
